Clusters of the STRING functional association network
Organism: Pseudoalteromonas piscicida
Each line gives the genes, then the name.

cysG, cysD, cysN, KJY91765.1, cysC, cysQ, cysH, cysI, cysJ, cysQ-2 -> Hydrogen sulfide metabolic process, and 3(2),5-bisphosphate nucleotidase CysQ
cysD, cysN, cysC, cysQ, cysQ-2 -> Sulfate adenylyltransferase complex (ATP), and 3(2),5-bisphosphate nucleotidase CysQ
KJY92430.1, KJY92431.1, ibpA, KJY92433.1, KJY89030.1, KJY89031.1, arsC, dapE, KJY89034.1, KJY88304.1, KJY88305.1, KJY88306.1, slyD, KJY88028.1, KJY88029.1, prmB, KJY88031.1, KJY86407.1 -> Mostly uncharacterized, incl. Succinyl-diaminopimelate desuccinylase activity, and Smr domain
KJY92433.1, KJY89030.1, KJY89031.1, arsC, dapE, KJY89034.1 -> Mixed, incl. Succinyl-diaminopimelate desuccinylase activity, and ArsC family
KJY88028.1, KJY88029.1, prmB, KJY88031.1, KJY86407.1 -> Mixed, incl. Smr domain, and Methyltransferase HemK-like
KJY92982.1, KJY92783.1, KJY92683.1, KJY92690.1, KJY92204.1, KJY91954.1, KJY91959.1, KJY91853.1, KJY91803.1, KJY91808.1, KJY91818.1, KJY91837.1, KJY91520.1, KJY91542.1, KJY91543.1, KJY91612.1, KJY91217.1, KJY91062.1, KJY90808.1, KJY90857.1, KJY90766.1, KJY90317.1, KJY90381.1, KJY90404.1, KJY90494.1, KJY90496.1, KJY90162.1, mcp-8, KJY89867.1, KJY89868.1, KJY89874.1, KJY89887.1, KJY89266.1, KJY89327.1, KJY89328.1, KJY88522.1, KJY87916.1, KJY87933.1, KJY87730.1, KJY87731.1, KJY87733.1, arcB, KJY87155.1, KJY87110.1, KJY87000.1, KJY86896.1, KJY86490.1, KJY86451.1, KJY86411.1, KJY86314.1, KJY86287.1, barA, KJY86202.1, KJY85897.1, KJY85707.1, KJY85562.1, KJY85580.1, KJY84443.1, aer -> Phosphorelay sensor kinase activity, and Nucleotide cyclase
KJY92982.1, KJY92783.1, KJY92683.1, KJY92690.1, KJY92204.1, KJY91954.1, KJY91959.1, KJY91853.1, KJY91803.1, KJY91808.1, KJY91818.1, KJY91837.1, KJY91520.1, KJY91542.1, KJY91543.1, KJY91612.1, KJY91217.1, KJY91062.1, KJY90808.1, KJY90857.1, KJY90766.1, KJY90317.1, KJY90381.1, KJY90494.1, KJY90162.1, mcp-8, KJY89867.1, KJY89868.1, KJY89266.1, KJY89327.1, KJY88522.1, KJY87916.1, KJY87933.1, KJY87730.1, KJY87731.1, KJY87733.1, arcB, KJY87155.1, KJY87110.1, KJY87000.1, KJY86896.1, KJY86490.1, KJY86451.1, KJY86411.1, KJY86314.1, KJY86287.1, barA, KJY86202.1, KJY85897.1, KJY85707.1, KJY85562.1, KJY85580.1, KJY84443.1, aer -> Phosphorelay sensor kinase activity, and Nucleotide cyclase
KJY92783.1, KJY92683.1, KJY92690.1, KJY92204.1, KJY91954.1, KJY91959.1, KJY91853.1, KJY91803.1, KJY91808.1, KJY91818.1, KJY91837.1, KJY91520.1, KJY91542.1, KJY91543.1, KJY91612.1, KJY91217.1, KJY91062.1, KJY90808.1, KJY90857.1, KJY90766.1, KJY90381.1, KJY90494.1, KJY90162.1, KJY89867.1, KJY89868.1, KJY89327.1, KJY88522.1, KJY87916.1, KJY87933.1, KJY87730.1, KJY87731.1, KJY87733.1, arcB, KJY87155.1, KJY87110.1, KJY87000.1, KJY86896.1, KJY86490.1, KJY86451.1, KJY86411.1, KJY86314.1, KJY86287.1, barA, KJY86202.1, KJY85897.1, KJY85707.1, KJY85562.1, KJY85580.1, KJY84443.1 -> Phosphorelay sensor kinase activity, and 7TM diverse intracellular signalling
KJY92783.1, KJY92683.1, KJY92690.1, KJY92204.1, KJY91954.1, KJY91803.1, KJY91808.1, KJY91818.1, KJY91837.1, KJY91542.1, KJY91543.1, KJY91612.1, KJY91062.1, KJY90808.1, KJY90857.1, KJY90766.1, KJY90381.1, KJY90162.1, KJY89867.1, KJY89868.1, KJY89327.1, KJY87916.1, KJY87933.1, KJY87730.1, KJY87731.1, KJY87733.1, arcB, KJY87110.1, KJY87000.1, KJY86896.1, KJY86490.1, KJY86451.1, KJY86314.1, KJY86287.1, barA, KJY86202.1, KJY85897.1, KJY85707.1, KJY85562.1, KJY84443.1 -> Signal transduction histidine kinase, dimerisation/phosphoacceptor domain, and Diguanylate cyclase
KJY92783.1, KJY92683.1, KJY92690.1, KJY92204.1, KJY91954.1, KJY91803.1, KJY91808.1, KJY91818.1, KJY91837.1, KJY91542.1, KJY91543.1, KJY91612.1, KJY91062.1, KJY90857.1, KJY90766.1, KJY90381.1, KJY90162.1, KJY89867.1, KJY89868.1, KJY89327.1, KJY87916.1, KJY87731.1, KJY87733.1, arcB, KJY87110.1, KJY87000.1, KJY86451.1, KJY86314.1, KJY86287.1, barA, KJY86202.1, KJY85897.1, KJY85707.1, KJY85562.1, KJY84443.1 -> Signal transduction histidine kinase, dimerisation/phosphoacceptor domain, and EAL domain
KJY92783.1, KJY92204.1, KJY91954.1, KJY91818.1, KJY91837.1, KJY91542.1, KJY91543.1, KJY91612.1, KJY91062.1, KJY90857.1, KJY90766.1, KJY90381.1, KJY90162.1, KJY89868.1, KJY89327.1, KJY87916.1, KJY87731.1, KJY87733.1, arcB, KJY87110.1, KJY87000.1, KJY86451.1, KJY86314.1, KJY86287.1, barA, KJY86202.1, KJY85897.1, KJY85707.1, KJY85562.1, KJY84443.1 -> Signal transduction histidine kinase, dimerisation/phosphoacceptor domain
KJY92783.1, KJY91954.1, KJY91837.1, KJY91542.1, KJY91543.1, KJY91612.1, KJY91062.1, KJY90857.1, KJY90766.1, KJY90381.1, KJY89868.1, KJY89327.1, KJY87916.1, KJY87733.1, arcB, KJY87110.1, KJY87000.1, KJY86451.1, KJY86314.1, KJY86287.1, barA, KJY86202.1, KJY85897.1, KJY85562.1, KJY84443.1 -> HPT domain superfamily, and Signal transduction histidine kinase-related protein, C-terminal
KJY92783.1, KJY91542.1, KJY91543.1, KJY90857.1, KJY90766.1, KJY89868.1, KJY89327.1, KJY87916.1, KJY87733.1, arcB, KJY87110.1, KJY87000.1, KJY86451.1, KJY86287.1, barA, KJY85897.1, KJY85562.1, KJY84443.1 -> HPT domain superfamily, and CHASE domain
KJY92783.1, KJY91542.1, KJY91543.1, KJY90857.1, KJY90766.1, KJY87733.1, KJY87110.1, KJY86287.1, KJY85897.1, KJY85562.1, KJY84443.1 -> HPT domain superfamily, and CHASE domain
atpC, atpD, atpG, atpA, atpH, atpF, atpE, atpB -> ATP synthesis
KJY91543.1, KJY90857.1, KJY87110.1, KJY85562.1, KJY84443.1 -> Histidine Phosphotransfer domain, and CHASE domain
KJY89868.1, KJY89327.1, KJY87000.1, KJY86451.1, barA -> HPT domain superfamily, and PAS fold-3
KJY91954.1, KJY91837.1, KJY91612.1, KJY91062.1, KJY86202.1 -> Sodium/solute symporter, and Tetratricopeptide repeat 2
KJY91959.1, KJY91217.1, KJY90494.1, KJY88522.1, KJY87155.1, KJY86411.1 -> EAL domain
KJY93012.1, KJY92297.1, KJY92103.1, KJY91525.1, KJY90874.1, KJY90852.1, KJY90038.1, KJY89731.1, KJY89612.1, KJY88601.1, KJY88269.1, KJY88013.1, vieA, KJY87112.1, KJY86958.1, KJY86976.1, KJY86985.1, KJY86704.1, KJY86399.1, KJY85827.1 -> Diguanylate cyclase activity, and EAL domain
KJY93012.1, KJY92103.1, KJY91525.1, KJY90874.1, KJY90038.1, KJY89612.1, KJY88601.1, KJY88269.1, KJY88013.1, vieA, KJY87112.1, KJY86976.1, KJY86985.1, KJY86704.1, KJY86399.1 -> Diguanylate cyclase activity, and EAL domain
KJY92103.1, KJY91525.1, KJY88601.1, KJY87112.1, KJY86704.1, KJY86399.1 -> Cell-substrate adhesion, and Cyclic-guanylate-specific phosphodiesterase activity
KJY93012.1, KJY90874.1, KJY90038.1, KJY89612.1, KJY88013.1 -> Mixed, incl. Two component regulator propeller, and PAS fold
baeS, baeR, pat, kdpD, KJY92222.1, cpxP, cpxR, cpxA, KJY88700.1, cusS, KJY88611.1, KJY87735.1, KJY86691.1, KJY86414.1, phoB, phoR, kdpD-2 -> Mixed, incl. Two-component regulatory system, and MalT-like TPR region
baeS, baeR, KJY88700.1, cusS, KJY88611.1, KJY87735.1, KJY86691.1, KJY86414.1, phoB, phoR, kdpD-2 -> Mixed, incl. Transcriptional regulatory protein WalR-like, and MalT-like TPR region
KJY88611.1, KJY87735.1, KJY86691.1, KJY86414.1, kdpD-2 -> Mixed, incl. MalT-like TPR region, and Gas transport
moxR-2, KJY89145.1, KJY89146.1, KJY89147.1, KJY89148.1, KJY89149.1, KJY89150.1, KJY89151.1, KJY89152.1, KJY89153.1 -> Mixed, incl. ATPase, AAA-3, and Transglutaminase-like
KJY89148.1, KJY89149.1, KJY89150.1, KJY89151.1, KJY89152.1 -> Mixed, incl. Helix-turn-helix domain, and Transcription cis-regulatory region binding
KJY92565.1, KJY92471.1, KJY92200.1, KJY92233.1, KJY92235.1, KJY91836.1, desK, desR, narL, uhpB, KJY87001.1 -> Helix_turn_helix, Lux Regulon, and Histidine kinase
KJY92200.1, desK, desR, narL, uhpB -> Signal transduction histidine kinase, subgroup 3, dimerisation and phosphoacceptor domain, and Transcription regulator LuxR, C-terminal
secA, secG, ffh, ftsY, secB -> SRP54-type protein, helical bundle domain, and Protein-transporting ATPase activity
KJY92849.1, cheW, cheW-2, parA, cheB, cheA, cheZ, cheY, fliA, flhG, flhF, flhA, flhB, fliR, fliQ, fliP, fliO, fliN, fliM, fliL, fliK, fliJ, fliI, fliH, fliG, fliF, fliE, flrC, flrB, tag, flrA, fliC, fliS, fliD, flaG, fliC-2, fliC-3, fliC-4, flgL, flgK, flgJ, flgI, flgH, flgG, flgF, flgE, flgD, flgC, flgB, flgA, flgM, flgN, fliL-2, motB, motA -> Cilium, and CheW-like domain
KJY92849.1, cheW, cheW-2, parA, cheB, cheA, cheZ, cheY, fliA, flhG, flhF, flhA, flhB, fliR, fliQ, fliP, fliO, fliN, fliM, fliL, fliK, fliJ, fliI, fliH, fliG, fliF, fliE, fliS, fliD, flaG, fliC-2, fliC-3, fliC-4, flgL, flgK, flgJ, flgI, flgH, flgG, flgF, flgE, flgD, flgC, flgB, flgA, flgM, flgN, fliL-2, motB, motA -> Cilium, and CheW-like domain
fliA, flhA, flhB, fliR, fliQ, fliP, fliO, fliN, fliM, fliL, fliK, fliJ, fliI, fliH, fliG, fliF, fliE, fliS, fliD, flaG, fliC-2, fliC-3, fliC-4, flgL, flgK, flgJ, flgI, flgH, flgG, flgF, flgE, flgD, flgC, flgB, flgA, flgM, flgN, fliL-2, motB, motA -> Cilium
fliA, flhA, flhB, fliR, fliQ, fliP, fliO, fliN, fliM, fliL, fliK, fliJ, fliI, fliH, fliG, fliF, fliE, flgL, flgK, flgJ, flgI, flgH, flgG, flgF, flgE, flgD, flgC, flgB, flgA, flgM, flgN, fliL-2, motB, motA -> Cilium
flhA, flhB, fliR, fliQ, fliP, fliO, fliN, fliM, fliL, fliK, fliJ, fliI, fliH, fliG, fliF, fliE, flgL, flgK, flgJ, flgI, flgH, flgG, flgF, flgE, flgD, flgC, flgB, flgA -> Cilium
flhA, flhB, fliR, fliQ, fliP, fliO, fliN, fliM, fliL, fliK, fliJ, fliI, fliH, fliG, fliF, fliE -> Cytoskeletal motor activity, and Bacterial-type flagellum organization
fliN, fliM, fliL, fliK, fliJ, fliI, fliH, fliG, fliF, fliE -> Cytoskeletal motor activity, and FliK-like, C-terminal domain superfamily
fliN, fliM, fliI, fliH, fliG -> Cytoskeletal motor activity
flhA, flhB, fliR, fliQ, fliP -> Bacterial flagellum protein export, and Bacterial-type flagellum assembly
